A KEGG organism pathway
Organism: Rousettus aegyptiacus (Egyptian rousette) (Eukaryotes > Animals > Mammals > Chiroptera)
Genes are placed on KEGG's reference pathway by orthology. The organism may not use every step.

Interactions and regulation (reference wiring, genes placed by orthology):
- Key: -> activation, -| inhibition, => induced expression, =| repressed expression, --- binding, -+- dissociation, ..> indirect effect, -/- lost interaction, ... state change.
- NRCAM --- NRCAM
- NRCAM -> the complex of NRP2 + PLXNA3 group (PLXNA3, PLXNA4, PLXNA2, PLXNA1); ANK2/ANK3; EZR; KCNQ2/KCNQ3
- ANK2/ANK3 --- SPTBN1 group (SPTBN1, SPTBN5, SPTBN4, SPTAN1, SPTBN2)
- EZR --- ACTB/ACTG1
- F11R --- F11R
- F11R -> AFDN; RAPGEF6/RAPGEF2; the complex of PARD3 + PARD6G/PARD6B/PARD6A + PRKCI; TJP1/TJP2
- RAPGEF6/RAPGEF2 -> RAP1A/RAP1B
- AFDN -> RAP1A/RAP1B
- NFASC --- NRCAM
- CNTN1/CNTN2 --- NRCAM
- GLDN --- NRCAM
- NTN1 --- DCC/107504305 [DCC]
- DCC/107504305 [DCC] -> PTK2; NCK1; PAK1; PLCG1/PLCG2
- PTK2 -> FYN/SRC
- FYN/SRC -> RHOA
- PLCG1/PLCG2 -> D-myo-Inositol 1,4,5-trisphosphate
- PAK1 -> CDC42; RAC1
- NCK1 -> CDC42; RAC1
- NTN1 --- the complex of UNC5D group (UNC5D, UNC5C, UNC5A, UNC5B) + DCC/107504305 [DCC]
- the complex of UNC5D group + DCC/107504305 [DCC] -> PTPN11/107510717 [PTPN11]
- SRC -> the complex of UNC5D group + DCC/107504305 [DCC] (phosphorylation)
- PTK2 -> the complex of UNC5D group + DCC/107504305 [DCC] (phosphorylation)
- ITGA5/ITGB3 --- F11R
- ITGAL/ITGB2 --- F11R
- JAM2/JAM3 --- JAM2
- JAM2 -> the complex of PARD3 + PARD6G/PARD6B/PARD6A + PRKCI; TJP1/TJP2
- ITGA4/ITGB1 --- JAM2
- JAM2/JAM3 --- JAM3
- JAM3 -> the complex of PARD3 + PARD6G/PARD6B/PARD6A + PRKCI; TJP1/TJP2
- CXADR --- JAM3
- ITGAM/ITGB2 --- JAM3
- L1CAM --- L1CAM
- L1CAM -> KDR; FGFR1; the complex of NRP1 + PLXNA3 group; ANK2/ANK3; EZR; MAP2
- MAP2 --- TUBA8 group (TUBA8, TUBB6, TUBB, TUBB1, TUBB4B, TUBB4A, TUBB2A, TUBB2B, 107497847 [TUBA], 107497857 [TUBA], 107514241 [TUBA], 107514242 [TUBA], 107514243 [TUBA], 107516732 [TUBA], 107516782 [TUBA], 107502098 [TUBB])
- CNTN1/CNTN2 --- L1CAM
- GLDN --- NFASC
- NFASC -> ANK2/ANK3; EZR; SCN8A
- SLIT1/SLIT2 --- ROBO1/ROBO2
- ROBO1/ROBO2 -> SRGAP2 group (SRGAP2, SRGAP3, SRGAP1, 107505428 [SRGAP]); ABL1
- ROBO1/ROBO2 -| AKT1/AKT3/AKT2
- ABL1 -| CTNNB1 (phosphorylation)
- CTNNB1 --- CDH2
- SRGAP2 group -| CDC42; RHOA
- AKT1/AKT3/AKT2 -| GSK3B (phosphorylation)
- GSK3B -| CTNNB1 (phosphorylation)
- ROBO3 -> ROBO1/ROBO2
- ITGAX/ITGB2 --- JAM3
- ITGA5/ITGB3 --- JAM3
- IGSF5 --- IGSF5
- IGSF5 -> MAGI1
- JAML/JAM3 --- CXADR
- CXADR -> TJP1; MPDZ; MAGI1; RAPGEF6
- MAGI1 -> RAP1A/RAP1B
- RAPGEF6 -> RAP1A/RAP1B
- CXADR --- CXADR
- NRCAM --- NFASC
- the complex of CNTNAP1 + CNTN1 --- NFASC
- SLIT2 --- ROBO2
- ROBO2 -| NCK1
- ROBO2 -> SRGAP2 group
- SRGAP2 group -| the complex of MYH14 group (MYH14, MYH10, MYH11, MYH9) + MYL9 group (MYL9, MYL6B, MYL6, 107516865 [MYL12], 107516877 [MYL12])
- NCK1 -> the complex of WASL + PAK4 group (PAK4, PAK6, PAK1, PAK2, PAK3, PAK5)
- the complex of WASL + PAK4 group -> ACTB/ACTG1
- NPHS1 -> NCK1
- ESAM --- ESAM
- ESAM -> MAGI1
- CLMP --- CLMP
- CLMP -> TJP1
- JAML --- JAML
- CXADR --- JAML
- CNTN1 --- CNTN1
- CNTN1 -> EPB41L2/EPB41L3/EPB41L1; FYN
- EPB41L2/EPB41L3/EPB41L1 --- SPTAN1/SPTBN2
- NFASC --- CNTN1
- L1CAM --- CNTN1
- NRCAM --- CNTN1
- PTPRZ1 --- CNTN1
- CNTN2 --- CNTN2
- CNTN2 -> EPB41L2/EPB41L3/EPB41L1; KCNA1 group (KCNA1, KCNA2, KCNA4, KCNA6); LYN
- CNTNAP1 -> CNTN1
- SLIT2 --- the complex of ROBO1 + ROBO4
- the complex of ROBO1 + ROBO4 -> UNC5D group; CDC42; PXN; GIT1
- UNC5D group -| KDR
- GIT1 -| ARF6
- ARF6 -> RAC1
- PXN -| ARF6
- CDC42 -> BAIAP2
- BAIAP2 -> ACTB/ACTG1 (indirect effect)
- ITGA4/ITGB1 --- JAML
- PTPRD/PTPRF/PTPRS --- PTPRD/PTPRF/PTPRS
- PTPRD/PTPRF/PTPRS -> PPFIA3 group (PPFIA3, PPFIA4, PPFIA1, PPFIA2); the complex of CASKIN2/CASKIN1 + CASK; TRIO
- PPFIA3 group -> ERC1; RIMS1; GIT1; GRIP2/GRIP1
- TRIO -> RHOA; RAC1
- LRFN5 --- PTPRD/PTPRF/PTPRS
- LRRC4B --- PTPRD/PTPRF/PTPRS
- LRRC4C --- PTPRF
- NCAM2/NCAM1/107506838 [NCAM] --- CNTN2
- L1CAM --- CNTN2
- NRCAM --- CNTN2
- APP --- CNTN2
- PTPRZ1 --- CNTN2
- CNTNAP2 -> CNTN2
- NPHS1 --- NPHS1; KIRREL2/KIRREL3/KIRREL1
- KIRREL2/KIRREL3/KIRREL1 -> CD2AP; TJP1; NCK1/NCK2; the complex of PARD3 + PARD6G/PARD6B/PARD6A + PRKCI; CASK
- NCK1/NCK2 -> WASL (indirect effect)
- WASL -> ARPC5L group (ARPC5L, ARPC5, ARPC4, ARPC3, ARPC1B, ARPC1A, ACTR3, ACTR3B, ACTR2, ARPC2) (indirect effect)
- ARPC5L group -> ACTB/ACTG1
- TJP1 -> MAGI1/MAGI2 (indirect effect)
- MAGI1/MAGI2 -> ACTB/ACTG1
- CD2AP -> NPHS2 (indirect effect)
- NPHS2 -> TRPC6; ACTB/ACTG1
- NPHS1 -> CD2AP; TJP1; NCK1/NCK2; the complex of PARD3 + PARD6G/PARD6B/PARD6A + PRKCI
- KIRREL2/KIRREL3/KIRREL1 --- NPHS1; KIRREL2/KIRREL3/KIRREL1
- NTRK3 --- PTPRS
- PTPRS -> CTNNB1 (dephosphorylation)
- CTNNB1 --- CDH1
- LRRTM4 --- PTPRS
- SLITRK1 group (SLITRK1, SLITRK5, SLITRK6, SLITRK2) --- PTPRS
- IL1RAPL1/IL1RAPL2 --- PTPRD
- PTPRD -> MTSS2/MTSS1
- IL1RAP --- PTPRD
- NLGN4X group (NLGN4X, NLGN2, NLGN3, NLGN1) --- PTPRD
- MPZ --- MPZ
- MPZ -> 107514116 [PMP2]; PMP22; MBP
- FGA/FGB/FGG --- ICAM1
- ICAM1 -> PRKCA/PRKCB/PRKCG (indirect effect) via Calcium cation
- ICAM1 -> RHOA/RAC1 (indirect effect)
- ICAM1 -> MSN/RDX/EZR; ACTN1/ACTN4
- RHOA/RAC1 -> PTK2; BCAR1; PXN; MYLK2/MYLK4/MYLK (indirect effect)
- RHOA/RAC1 -> MSN/RDX/EZR; ACTN1/ACTN4
- ACTN1/ACTN4 --- ACTB/ACTG1
- MSN/RDX/EZR --- ACTB/ACTG1
- PRKCA/PRKCB/PRKCG -> MAPK14 group (MAPK14, MAPK13, MAPK12, MAPK11); MAPK8/MAPK9/MAPK10; MAPK1/MAPK3 (indirect effect)
- ITGAM/ITGB2 --- ICAM1; ICAM2
- ICAM2 -> MSN/RDX/EZR; ACTN1/ACTN4
- ITGAL/ITGB2 --- ICAM1; ICAM2; ICAM3
- ICAM3 -> MSN/RDX/EZR; ACTN1/ACTN4
- SLITRK1/SLITRK3/SLITRK2 --- PTPRD
- NECTIN3/NECTIN1/NECTIN4 --- NECTIN1
- NECTIN1 -> AFDN
- AFDN -> LMO7; SSX2IP; ACTN1/ACTN4; SORBS1; VCL; CDC42
- SSX2IP -> ACTB/ACTG1
- LMO7 -> ACTB/ACTG1
- ACTN1/ACTN4 -> ACTB/ACTG1
- CDC42 -> IQGAP1 (indirect effect)
- RAP1A/RAP1B -> IQGAP1 (indirect effect)
- SORBS1 -> ACTB/ACTG1
- VCL -> ACTB/ACTG1
- CD96 --- NECTIN1
- NECTIN3/NECTIN2 --- NECTIN2
- NECTIN2 -> AFDN
- TIGIT --- NECTIN2
- GD1b/D-Galactosyl-N-acetyl-D-galactosaminyl-(N-acetylneuraminyl)-D-galactosyl-D-glucosylceramide/N-Acetylneuraminyl-D-galactosyl-N-acetyl-D-galactosaminyl-(N-acetylneuraminyl)-D-galactosyl-D-glucosylceramide --- MAG
- MAG -> TUBA8 group; DYNLL1/DYNLL2
- 107519898 [CLEC4L_M] --- ICAM2; ICAM3
- SLAMF1 --- SLAMF1
- SLAMF1 -> SH2D1A; PTPN6/PTPN11/107510717 [PTPN11]; INPP5D; CSK
- SH2D1A -> FYN/LCK
- FYN/LCK -> PRKCQ; INPP5D (phosphorylation)
- INPP5D -> DOK1/DOK2 (indirect effect)
- DOK1/DOK2 -> RASA1 (indirect effect)
- CD244 --- CD48
- CD48 -> SH2D1A; PTPN6/PTPN11/107510717 [PTPN11]; INPP5D; CSK
- CD226 --- NECTIN2
- NECTIN3 group (NECTIN3, PVR, NECTIN1, NECTIN2, NECTIN4) --- NECTIN3
- NECTIN3 -> AFDN
- TIGIT --- NECTIN3
- NECTIN1/NECTIN4 --- NECTIN4
- NECTIN4 -> AFDN
- CADM4 group (CADM4, CADM1, CADM2, CADM3, NECTIN1) --- CADM3
- CADM3 -> CASK; MPP3/PALS2; EPB41L2/EPB41L3/EPB41L1
- MPP3/PALS2 -> ACTB/ACTG1 (indirect effect)
- CASK -> ACTB/ACTG1 (indirect effect)
- EPB41L2/EPB41L3/EPB41L1 -> ACTB/ACTG1 (indirect effect)
- CADM1 group (CADM1, CADM2, NECTIN3, CADM3) --- CADM1
- CADM1 -> CASK; MPP3/PALS2; EPB41L2/EPB41L3/EPB41L1
- CD2 --- CD48
- CD48 --- CD244
- CD244 -> SH2D1A; PTPN6/PTPN11/107510717 [PTPN11]; INPP5D; CSK
- CD84 --- CD84
- CD84 -> SH2D1A; PTPN6/PTPN11/107510717 [PTPN11]; INPP5D; CSK
- SLAMF6 --- SLAMF6
- SLAMF6 -> SH2D1A; PTPN6/PTPN11/107510717 [PTPN11]; INPP5D; CSK
- SLAMF7 --- SLAMF7
- SLAMF7 -> SH2D1A; PTPN6/PTPN11/107510717 [PTPN11]; INPP5D; CSK
- FYN -> PLCG1/PLCG2 (phosphorylation)
- PLCG1/PLCG2 -> Calcium cation (indirect effect)
- PLCG1/PLCG2 -> MAPK1/MAPK3 (indirect effect)
- CRTAM --- CADM1
- PVR/NECTIN2 --- CD226
- CD226 -> the complex of ITGAL/ITGB2 + FYN; GRB2
- GRB2 -> LCP2
- GRB2 -> PIK3R1 group (PIK3R1, PIK3R2, PIK3CB, PIK3CA, PIK3CD, 107517899 [PIK3R1_2_3]) (indirect effect)
- PIK3R1 group -> AKT1/AKT3/AKT2 (indirect effect)
- AKT1/AKT3/AKT2 -| FOXO1 (phosphorylation)
- LCP2 -> VAV2/VAV1/VAV3 (indirect effect)
- VAV2/VAV1/VAV3 -> PLCG1/PLCG2 (indirect effect)
- CD80 --- CD28
- CD28 -> PIK3R1 group; GRB2
- PIK3R1 group -> PDPK1 (indirect effect)
- PDPK1 -> AKT1/AKT3/AKT2 (indirect effect)
- CD86 --- CD28
- NECTIN3/PVR/NECTIN2 --- TIGIT
- TIGIT -> GRB2
- GRB2 -> INPP5D
- INPP5D -| MAP2K1/MAP2K2; PIK3R1 group; TRAF6 (indirect effect)
- PVR/NECTIN1 --- CD96
- CD96 -> GRB2

Genes:
- MYLK2 (107512864): myosin light chain kinase 2, skeletal/cardiac muscle [K00907; EC 2.7.11.18]
- MYLK4 (107516607): myosin light chain kinase family member 4 isoform X1 [K00907; EC 2.7.11.18]
- MYLK (107518034): myosin light chain kinase, smooth muscle isoform X1 [K00907; EC 2.7.11.18]
- PIK3CB (107513958): phosphatidylinositol 4,5-bisphosphate 3-kinase catalytic subunit beta isoform isoform X1 [K00922; EC 2.7.1.153]
- PIK3CA (107517828): phosphatidylinositol 4,5-bisphosphate 3-kinase catalytic subunit alpha isoform [K00922; EC 2.7.1.153]
- PIK3CD (107520152): phosphatidylinositol 4,5-bisphosphate 3-kinase catalytic subunit delta isoform isoform X1 [K00922; EC 2.7.1.153]
- PLCG1 (107506741): 1-phosphatidylinositol 4,5-bisphosphate phosphodiesterase gamma-1 isoform X1 [K01116; EC 3.1.4.11]
- CTNNB1 (107519993): catenin beta-1 [K02105]
- PIK3R1 (107498704): phosphatidylinositol 3-kinase regulatory subunit alpha isoform X1 [K02649]
- 107517899: phosphoinositide-3-kinase regulatory subunit alpha/beta/delta [K02649]
- PIK3R2 (107521668): phosphatidylinositol 3-kinase regulatory subunit beta isoform X1 [K02649]
- PRKCA (107510307): protein kinase C alpha type isoform X1 [K02677; EC 2.7.11.13]
- GSK3B (107517741): glycogen synthase kinase-3 beta isoform X1 [K03083; EC 2.7.11.26]
- INPP5D (107504998): phosphatidylinositol 3,4,5-trisphosphate 5-phosphatase 1 [K03084; EC 3.1.3.86]
- TRAF6 (107499247): TNF receptor-associated factor 6 [K03175; EC 2.3.2.27]
- FGA (107507543): fibrinogen alpha chain [K03903]
- FGB (107507542): fibrinogen beta chain [K03904]
- FGG (107507544): fibrinogen gamma chain [K03905]
- PARD3 (107520741): partitioning defective 3 homolog isoform X1 [K04237]
- RASA1 (107499531): Ras GTPase-activating protein 1 [K04352]
- RAP1A (107499843): ras-related protein Rap-1A [K04353]
- FGFR1 (107515961): fibroblast growth factor receptor 1 isoform X1 [K04362; EC 2.7.10.1]
- GRB2 (107503781): growth factor receptor-bound protein 2 [K04364]
- MAP2K1 (107508942): dual specificity mitogen-activated protein kinase kinase 1 isoform X1 [K04368; EC 2.7.12.2]
- MAP2K2 (107510634): dual specificity mitogen-activated protein kinase kinase 2 isoform X1 [K04369; EC 2.7.12.2]
- MAPK1 (107497830): mitogen-activated protein kinase 1 [K04371; EC 2.7.11.24]
- MAPK3 (107515836): mitogen-activated protein kinase 3 isoform X1 [K04371; EC 2.7.11.24]
- RAC1 (107515925): ras-related C3 botulinum toxin substrate 1 isoform X2 [K04392]
- CDC42 (107513058): cell division control protein 42 homolog isoform X1 [K04393]
- PAK1 (107519160): serine/threonine-protein kinase PAK 1 isoform X1 [K04409; EC 2.7.11.1]
- PAK2 (107505275): serine/threonine-protein kinase PAK 2 [K04410; EC 2.7.11.1]
- MAPK8 (107509910): mitogen-activated protein kinase 8 isoform X1 [K04440; EC 2.7.11.24]
- MAPK9 (107512328): mitogen-activated protein kinase 9 isoform X1 [K04440; EC 2.7.11.24]
- MAPK10 (107515392): mitogen-activated protein kinase 10 isoform X1 [K04440; EC 2.7.11.24]
- MAPK14 (107497883): mitogen-activated protein kinase 14 isoform X1 [K04441; EC 2.7.11.24]
- MAPK13 (107497895): mitogen-activated protein kinase 13 [K04441; EC 2.7.11.24]
- MAPK12 (107500264): mitogen-activated protein kinase 12 isoform X1 [K04441; EC 2.7.11.24]
- MAPK11 (107500274): mitogen-activated protein kinase 11 isoform X4 [K04441; EC 2.7.11.24]
- AKT1 (107498395): RAC-alpha serine/threonine-protein kinase [K04456; EC 2.7.11.1]
- AKT3 (107513978): RAC-gamma serine/threonine-protein kinase isoform X1 [K04456; EC 2.7.11.1]
- AKT2 (107521783): RAC-beta serine/threonine-protein kinase isoform X1 [K04456; EC 2.7.11.1]
- RHOA (107513350): transforming protein RhoA [K04513]
- APP (107498323): amyloid beta A4 protein [K04520]
- IL1RAP (107505912): interleukin 1 receptor accessory protein [K04723]
- SCN8A (107509816): sodium channel protein type 8 subunit alpha isoform X1 [K04840]
- KCNA1 (107513440): potassium voltage-gated channel subfamily A member 1 [K04874]
- KCNA2 (107516163): potassium voltage-gated channel subfamily A member 2 [K04875]
- KCNA4 (107515745): potassium voltage-gated channel subfamily A member 4 [K04877]
- KCNA6 (107513441): potassium voltage-gated channel subfamily A member 6 [K04879]
- KCNQ2 (107505780): LOW QUALITY PROTEIN: potassium voltage-gated channel subfamily KQT member 2 [K04927]
- KCNQ3 (107504083): LOW QUALITY PROTEIN: potassium voltage-gated channel subfamily KQT member 3 [K04928]
- TRPC6 (107504646): short transient receptor potential channel 6 isoform X1 [K04969]
- KDR (107520899): vascular endothelial growth factor receptor 2 [K05098; EC 2.7.10.1]
- NTRK3 (107514177): NT-3 growth factor receptor isoform X7 [K05101; EC 2.7.10.1]
- IL1RAPL1 (107518095): interleukin 1 receptor accessory protein-like [K05170]
- IL1RAPL2 (107521765): interleukin 1 receptor accessory protein-like [K05170]
- CD80 (107508366): T-lymphocyte activation antigen CD80 [K05412]
- CD86 (107497773): T-lymphocyte activation antigen CD86 isoform X1 [K05413]
- BAIAP2 (107510096): brain-specific angiogenesis inhibitor 1-associated protein 2 isoform X1 [K05627]
- MAGI2 (107511478): LOW QUALITY PROTEIN: membrane-associated guanylate kinase, WW and PDZ domain-containing protein 2 [K05629]
- MAGI1 (107513480): membrane-associated guanylate kinase, WW and PDZ domain-containing protein 1 isoform X1 [K05631]
- CDH1 (107520648): cadherin-1 isoform X2 [K05689]
- ACTB (107515934): actin, cytoplasmic 1 [K05692]
- ACTG1 (107520262): actin, cytoplasmic 2 [K05692]
- PTPRF (107499498): receptor-type tyrosine-protein phosphatase F isoform X1 [K05695; EC 3.1.3.48]
- PTPN6 (107519829): tyrosine-protein phosphatase non-receptor type 6 isoform X1 [K05697; EC 3.1.3.48]
- ACTN1 (107503261): alpha-actinin-1 isoform X1 [K05699]
- ACTN4 (107520952): alpha-actinin-4 [K05699]
- VCL (107503016): vinculin isoform X2 [K05700]
- TJP1 (107515774): tight junction protein ZO-1 isoform X5 [K05701]
- AFDN (107518106): afadin isoform X1 [K05702]
- FYN (107506307): tyrosine-protein kinase Fyn isoform X1 [K05703; EC 2.7.10.2]
- SRC (107512598): proto-oncogene tyrosine-protein kinase Src isoform X1 [K05704; EC 2.7.10.2]
- ITGAL (107515868): integrin alpha-L isoform X1 [K05718]
- ITGB1 (107499295): integrin beta-1 isoform X1 [K05719]
- PTK2 (107504408): focal adhesion kinase 1 isoform X1 [K05725; EC 2.7.10.2]
- BCAR1 (107502656): breast cancer anti-estrogen resistance protein 1 isoform X1 [K05726]
- CSK (107510532): tyrosine-protein kinase CSK [K05728; EC 2.7.10.4]
- VAV2 (107502025): guanine nucleotide exchange factor VAV2-like [K05730]
- VAV1 (107511258): proto-oncogene vav isoform X1 [K05730]
- VAV3 (107518292): guanine nucleotide exchange factor VAV3 isoform X1 [K05730]
- PAK3 (107502306): serine/threonine-protein kinase PAK 3 isoform X1 [K05733; EC 2.7.11.1]
- PAK4 (107520962): serine/threonine-protein kinase PAK 4 [K05734; EC 2.7.11.1]
- PAK6 (107514462): serine/threonine-protein kinase PAK 6 [K05735; EC 2.7.11.1]
- PAK5 (107497004): serine/threonine-protein kinase PAK 5 isoform X2 [K05736; EC 2.7.11.1]
- GIT1 (107507756): G protein-coupled receptor kinase interactor 1 [K05737]
- ARPC5L (107506642): actin-related protein 2/3 complex subunit 5-like protein [K05754]
- ARPC5 (107511298): actin-related protein 2/3 complex subunit 5 [K05754]
- ARPC4 (107504870): actin-related protein 2/3 complex subunit 4 [K05755]
- ARPC3 (107513242): actin-related protein 2/3 complex subunit 3 isoform X1 [K05756]
- ARPC1B (107517854): actin-related protein 2/3 complex subunit 1B [K05757]
- ARPC1A (107517855): LOW QUALITY PROTEIN: actin-related protein 2/3 complex subunit 1A [K05757]
- ARPC2 (107516729): actin-related protein 2/3 complex subunit 2 [K05758]
- PXN (107501228): paxillin isoform X2 [K05760]
- RDX (107498251): radixin isoform X1 [K05762]
- MSN (107500966): moesin [K05763]
- LYN (107500716): tyrosine-protein kinase Lyn isoform X1 [K05854; EC 2.7.10.2]
- LCK (107513587): tyrosine-protein kinase Lck isoform X1 [K05856; EC 2.7.10.2]
- PLCG2 (107521319): 1-phosphatidylinositol 4,5-bisphosphate phosphodiesterase gamma-2 isoform X2 [K05859; EC 3.1.4.11]
- PRKCI (107501405): protein kinase C iota type [K06069; EC 2.7.11.13]
- NECTIN1 (107507943): nectin-1 isoform X1 [K06081]
- LMO7 (107513083): LIM domain only protein 7 isoform X1 [K06084]
- SSX2IP (107511578): synovial sarcoma, X breakpoint 2 interacting protein [K06085]
- SORBS1 (107520386): sorbin and SH3 domain-containing protein 1 isoform X1 [K06086]
- F11R (107504662): junctional adhesion molecule A [K06089]
- PARD6G (107500856): LOW QUALITY PROTEIN: partitioning defective 6 homolog gamma [K06093]
- PARD6B (107510342): partitioning defective 6 homolog beta [K06093]
- PARD6A (107520321): partitioning defective 6 homolog alpha isoform X1 [K06093]
- MPDZ (107519854): multiple PDZ domain protein [K06095]
- TJP2 (107505401): tight junction protein 2 [K06098]
- CASK (107516639): peripheral plasma membrane protein CASK isoform X1 [K06103; EC 2.7.11.1]
- SPTAN1 (107500802): spectrin alpha chain, non-erythrocytic 1 isoform X1 [K06114]
- SPTBN1 (107502705): spectrin beta, non-erythrocytic 1/4/5 [K06115]
- SPTBN5 (107510921): spectrin beta, non-erythrocytic 1/4/5 [K06115]
- SPTBN4 (107521794): spectrin beta, non-erythrocytic 1/4/5 [K06115]
- PDPK1 (107498762): 3-phosphoinositide-dependent protein kinase 1 isoform X1 [K06276; EC 2.7.11.1]
- CD2 (107499848): T-cell surface antigen CD2 [K06449]
- ITGAM (107506837): integrin alpha-M isoform X1 [K06461]
- ITGAX (118606615): integrin alpha X [K06462]
- ITGB2 (107510212): LOW QUALITY PROTEIN: integrin beta-2 [K06464]
- CD28 (107519371): T-cell-specific surface glycoprotein CD28 isoform X1 [K06470]
- CD48 (107508110): CD48 antigen [K06479]
- ITGA4 (107520625): integrin alpha-4 [K06483]
- ITGA5 (107521082): integrin alpha-5 isoform X1 [K06484]
- ICAM3 (107515100): intercellular adhesion molecule 3 isoform X1 [K06486]
- ICAM1 (107515099): intercellular adhesion molecule 1 isoform X1 [K06490]
- NCAM2 (107506514): neural cell adhesion molecule 2 isoform X1 [K06491]
- 107506838: neural cell adhesion molecule 2-like [K06491]
- NCAM1 (107512956): neural cell adhesion molecule 1 isoform X3 [K06491]
- ITGB3 (107501647): integrin beta-3 [K06493]
- CD84 (107508081): LOW QUALITY PROTEIN: SLAM family member 5 [K06511]
- CD96 (107513347): T-cell surface protein tactile isoform X1 [K06517]
- ICAM2 (107502005): intercellular adhesion molecule 2 isoform X1 [K06523]
- NECTIN2 (107513467): nectin-2 isoform X1 [K06531]
- SLAMF1 (107508089): signaling lymphocytic activation molecule isoform X1 [K06536]
- PVR (107505701): poliovirus receptor [K06539]
- L1CAM (118607823): L1 cell adhesion molecule [K06550]
- 107519898: CD209 antigen-like protein 2 isoform X1 [K06563]
- CD226 (107503812): CD226 antigen [K06567]
- CD244 (107504660): natural killer cell receptor 2B4 isoform X1 [K06582]
- NECTIN3 (107497187): nectin-3 isoform X1 [K06592]
- NECTIN4 (107504667): nectin-4 isoform X1 [K06593]
- ABL1 (107504550): tyrosine-protein kinase ABL1 isoform X1 [K06619; EC 2.7.10.2]
- NRP1 (107499293): neuropilin-1 isoform X1 [K06724]
- SLAMF7 (107508118): SLAM family member 7 [K06733]
- JAM2 (107508542): junctional adhesion molecule B [K06735]
- CDH2 (107497804): cadherin-2 isoform X1 [K06736]
- ROBO1 (107502372): roundabout, axon guidance receptor 1 [K06753]
- ROBO2 (107512233): LOW QUALITY PROTEIN: roundabout homolog 2 [K06754]
- ROBO3 (107498922): roundabout, axon guidance receptor 3 [K06755]
- NRCAM (107508428): neuronal cell adhesion molecule [K06756]
- NFASC (107508483): neurofascin [K06757]
- CNTN1 (107514205): contactin 1 [K06759]
- CNTN2 (107508583): contactin 2 [K06760]
- 107504305: netrin receptor DCC [K06765]
- DCC (107512842): LOW QUALITY PROTEIN: netrin receptor DCC [K06765]
- MPZ (107504686): myelin protein zero [K06770]
- MAG (107497640): myelin associated glycoprotein [K06771]
- PTPRD (107504489): receptor-type tyrosine-protein phosphatase delta isoform X1 [K06777; EC 3.1.3.48]
- PTPRS (107510877): LOW QUALITY PROTEIN: receptor-type tyrosine-protein phosphatase S [K06778; EC 3.1.3.48]
- CADM3 (107503186): cell adhesion molecule 3 [K06780]
- CADM1 (107505066): cell adhesion molecule 1 [K06781]
- CADM2 (107514528): cell adhesion molecule 2 [K06782]
- CADM4 (107512305): cell adhesion molecule 4 [K06783]
- ROBO4 (107498946): roundabout, axon guidance receptor 4 [K06784]
- JAM3 (107516618): junctional adhesion molecule 3 [K06785]
- IGSF5 (107498532): junctional adhesion molecule 4 [K06786]
- ESAM (107500081): endothelial cell adhesion molecule [K06787]
- CXADR (107512689): coxsackievirus and adenovirus receptor isoform X1 [K06788]
- CLMP (107503645): adipocyte-specific adhesion molecule [K06789]
- NRP2 (107505183): neuropilin 2 [K06819]
- PLXNA3 (107499509): plexin A [K06820]
- PLXNA4 (107512828): plexin A [K06820]
- PLXNA2 (107513500): plexin A [K06820]
- PLXNA1 (107518669): plexin A [K06820]
- SLIT1 (107520412): slit 1 [K06838]
- SLIT2 (107498293): slit 2 [K06839]
- NTN1 (107515657): netrin 1 [K06843]
- FOXO1 (107497776): forkhead box protein O1 [K07201]
- 107510717: tyrosine-protein phosphatase non-receptor type 11-like isoform X1 [K07293; EC 3.1.3.48]
- PTPN11 (107513271): tyrosine-protein phosphatase non-receptor type 11 isoform X1 [K07293; EC 3.1.3.48]
- LCP2 (107518466): lymphocyte cytosolic protein 2 [K07361]
- NCK1 (107513946): cytoplasmic protein NCK1 isoform X1 [K07365]
- 107497847: LOW QUALITY PROTEIN: tubulin alpha-3 chain-like [K07374]
- 107497857: tubulin alpha-3 chain-like [K07374]
- TUBA8 (107500328): tubulin alpha-8 chain isoform X1 [K07374]
- 107514241: tubulin alpha-1B chain [K07374]
- 107514242: tubulin alpha-1A chain isoform X1 [K07374]
- 107514243: tubulin alpha-1C chain [K07374]
- 107516732: tubulin alpha-4A chain isoform X1 [K07374]
- 107516782: tubulin alpha-1B chain-like [K07374]
- TUBB6 (107497724): tubulin beta-6 chain isoform X2 [K07375]
- TUBB (107498082): tubulin beta chain [K07375]
- TUBB1 (107500090): tubulin beta-1 chain [K07375]
- 107502098: tubulin beta-3 chain [K07375]
- TUBB4B (107503105): tubulin beta-4B chain [K07375]
- TUBB4A (107511148): tubulin beta-4A chain [K07375]
- TUBB2A (107521721): tubulin beta-2A chain [K07375]
- TUBB2B (107521722): tubulin beta-2B chain [K07375]
- NLGN4X (107499527): neuroligin [K07378]
- NLGN2 (107509536): neuroligin [K07378]
- NLGN3 (107513815): neuroligin [K07378]
- NLGN1 (107516492): neuroligin [K07378]
- CNTNAP1 (107513837): contactin associated protein 1 [K07379]
- CNTNAP2 (107513192): contactin associated protein-like 2 [K07380]
- UNC5D (107502031): netrin receptor unc-5 [K07521]
- UNC5C (107510636): netrin receptor unc-5 [K07521]
- UNC5A (107517524): netrin receptor unc-5 [K07521]
- UNC5B (107519517): netrin receptor unc-5 [K07521]
- LRRC4C (107499235): netrin-G1 ligand [K07523]
- SRGAP2 (107502227): SLIT-ROBO Rho GTPase activating protein [K07526]
- SRGAP3 (107505031): SLIT-ROBO Rho GTPase activating protein [K07526]
- 107505428: SLIT-ROBO Rho GTPase activating protein [K07526]
- SRGAP1 (107508217): SLIT-ROBO Rho GTPase activating protein [K07526]
- RAP1B (107512678): ras-related protein Rap-1b [K07836]
- ARF6 (107511431): ADP-ribosylation factor 6 [K07941]
- SH2D1A (107497749): SH2 domain-containing protein 1A [K07990]
- EZR (107514720): ezrin [K08007]
- RAPGEF2 (107511410): LOW QUALITY PROTEIN: rap guanine nucleotide exchange factor 2 [K08018]
- RAPGEF6 (107497019): rap guanine nucleotide exchange factor 6 isoform X1 [K08020]
- PTPRZ1 (107500209): receptor-type tyrosine-protein phosphatase zeta isoform X1 [K08114; EC 3.1.3.48]
- TRIO (107514441): LOW QUALITY PROTEIN: triple functional domain protein [K08810; EC 2.7.11.1]
- ANK2 (107510864): ankyrin-2 [K09255]
- ANK3 (107501457): ankyrin-3 [K09259]
- MYH14 (107500388): LOW QUALITY PROTEIN: myosin-14 [K10352]
- MYH10 (107515660): myosin-10 isoform X1 [K10352]
- MYH11 (107516819): myosin-11 isoform X1 [K10352]
- MYH9 (107519230): myosin-9 [K10352]
- DYNLL1 (107501252): dynein light chain 1, cytoplasmic [K10418]
- DYNLL2 (107503033): dynein light chain 2, cytoplasmic [K10418]
- MAP2 (107503680): microtubule-associated protein 2 [K10430]
- MYL6B (107521248): myosin light chain 6B [K12751]
- MYL6 (107521249): myosin light polypeptide 6 isoform X1 [K12751]
- MYL9 (107512613): myosin regulatory light polypeptide 9 [K12755]
- 107516865: myosin regulatory light polypeptide 9 isoform X1 [K12757]
- 107516877: myosin regulatory light chain 12B [K12757]
- CD2AP (107517796): CD2-associated protein isoform X1 [K13738]
- DOK1 (107502945): docking protein 1 [K14752]
- RIMS1 (107519379): regulating synaptic membrane exocytosis protein 1 isoform X1 [K15291]
- ERC1 (107503453): ELKS/RAB6-interacting/CAST family member 1 [K16072]
- TIGIT (107513690): T-cell immunoreceptor with Ig and ITIM domains [K16350]
- LRFN5 (107514988): leucine-rich repeat and fibronectin type-III domain-containing protein 5 [K16358]
- LRRC4B (118611460): netrin-G3 ligand [K16360]
- CRTAM (107503643): cytotoxic and regulatory T-cell molecule isoform X1 [K16361]
- GLDN (107519719): gliomedin [K16364]
- IQGAP1 (107514129): ras GTPase-activating-like protein IQGAP1 [K16848]
- SLAMF6 (107508075): LOW QUALITY PROTEIN: SLAM family member 6 [K16852]
- ACTR2 (107518315): actin-related protein 2 isoform X1 [K17260]
- MBP (107498651): LOW QUALITY PROTEIN: myelin basic protein [K17269]
- PRKCQ (107505977): protein kinase C theta type isoform X1 [K18052; EC 2.7.11.13]
- NPHS2 (107509022): podocin isoform X1 [K18268]
- ACTR3 (107516501): actin-related protein 3 [K18584]
- ACTR3B (107520306): actin-related protein 3B isoform X1 [K18584]
- PMP22 (107519041): peripheral myelin protein 22 [K19289]
- PRKCB (107516091): protein kinase C beta type isoform X1 [K19662; EC 2.7.11.13]
- PRKCG (107503061): protein kinase C gamma type isoform X2 [K19663; EC 2.7.11.13]
- NCK2 (107509617): cytoplasmic protein NCK2 [K19862]
- MTSS2 (107520533): metastasis suppressor protein 1 [K20128]
- MTSS1 (107521582): metastasis suppressor protein 1 [K20128]
- DOK2 (107509244): docking protein 2 [K20234]
- GRIP2 (107509399): glutamate receptor-interacting protein [K20251]
- GRIP1 (107512686): glutamate receptor-interacting protein [K20251]
- CASKIN2 (107501639): CASK-interacting protein [K21952]
- CASKIN1 (107506051): CASK-interacting protein [K21952]
- WASL (107500211): neural Wiskott-Aldrich syndrome protein [K23612]
- SPTBN2 (107503879): spectrin beta, non-erythrocytic 2 [K23932]
- EPB41L2 (107497025): band 4.1-like protein 1/2/3 [K23961]
- EPB41L3 (107498177): band 4.1-like protein 1/2/3 [K23961]
- EPB41L1 (107512616): band 4.1-like protein 1/2/3 [K23961]
- MPP3 (107508122): MAGUK p55 subfamily member 3 [K24049]
- NPHS1 (107497663): nephrin [K24496]
- 107514116: myelin P2 protein [K24977]
- SLITRK1 (107519607): SLIT and NTRK-like protein 1 [K25832]
- SLITRK2 (107503193): SLIT and NTRK-like protein 2 [K25833]
- SLITRK3 (107519384): SLIT and NTRK-like protein 3 [K25834]
- SLITRK5 (107519693): SLIT and NTRK-like protein 5 [K25836]
- SLITRK6 (107521577): SLIT and NTRK-like protein 6 [K25837]
- KIRREL2 (107497606): Kirrel/Neph family protein [K25874]
- KIRREL3 (107507806): Kirrel/Neph family protein [K25874]
- KIRREL1 (107508862): Kirrel/Neph family protein [K25874]
- PPFIA3 (107498827): liprin-alpha [K26226]
- PPFIA4 (107502998): liprin-alpha [K26226]
- PPFIA1 (107503378): liprin-alpha [K26226]
- PPFIA2 (107510193): liprin-alpha [K26226]
- JAML (107516070): junctional adhesion molecule-like [K28137]
- PALS2 (107518136): MAGUK p55 subfamily member 6 [K28619]
- LRRTM4 (107499112): leucine-rich repeat transmembrane neuronal protein 4 isoform X1 [K28622]

The pathway described above: IgSF CAM signaling - Rousettus aegyptiacus (Egyptian rousette)
KEGG pathway ray04517
